Beta-alanine biosynthesis II

Organism: Oryza barthii
Source: Plant Reactome R-OBA-1119445; GO: obsolete beta-alanine biosynthetic process via 3-hydroxypropionate (GO:0033395)

Inferred computationally, by protein orthology, from the curated rice pathway; names of forms and residue numbers follow that pathway's proteins.

Parent pathway: Amino acid biosynthesis

Steps (the source gives no order; links and order are inferred where one step's product is used by another):

1. FAD+propionyl-CoA->FADH2+Aacrylyl-CoA
FAD + PROP-CoA => FADH2 + acryloyl-CoA
Location: mitochondrial matrix
Enzyme or catalyst: acyl-CoA dehydrogenase, oxidoreductase activity, acting on the CH-CH group of donors (EC 1.3)
Where:
  PROP-CoA = propionyl-CoA(4-)
  acyl-CoA dehydrogenase = any of OBART11G19290, OBART01G03920
Leads to: step 2

2. acrylyl-CoA+H2O->3-hydroxypropionyl-CoA
acryloyl-CoA + H2O => 3-hydroxypropionyl-CoA
Location: mitochondrial matrix
Enzyme or catalyst: OBART02G11970, enoyl-CoA hydratase activity (EC 4.2.1.17)
Where:
  3-hydroxypropionyl-CoA = 3-hydroxypropanoyl-CoA

Participating genes (3): OBART01G03920, OBART02G11970, OBART11G19290